Peptidoglycan recycling in Flavobacterium pectinovorum

Class: Cell wall biogenesis. Proteins placed by automatic annotation (unreviewed entries).

Member: anhydro-N-acetylmuramic acid kinase (EC 2.7.1.170). Genes: anmK (EAH81_08380, A0A502EUD2)
  1,6-anhydro-N-acetyl-beta-muramate + ATP + H2O = N-acetyl-D-muramate 6-phosphate + ADP + H(+) [RHEA:24952]
